# Glutathione metabolism - Asaia platycodi JCM 25414
KEGG pathway aply00480
Organism: Asaia platycodi JCM 25414
Genes are placed on KEGG's reference pathway by orthology. The organism may not use every step.
Only part of this genome's gene assignments is listed here.
Class: Metabolism > Metabolism of other amino acids

Reactions
* NADPH + Glutathione disulfide => NADP+ + Glutathione. 2 Glutathione + NADP+ <=> Glutathione disulfide + NADPH + H+ (R00115, EC 1.8.1.7). Catalysed by glutathione reductase (NADPH): gor (JCM25414A_17310).
* NADP+ => NADPH. 6-Phospho-D-gluconate + NADP+ <=> D-Ribulose 5-phosphate + CO2 + NADPH + H+ (R01528, EC 1.1.1.44). Catalysed by 6-phosphogluconate dehydrogenase: gnd (JCM25414A_28110).
